Organism: Raphanus raphanistrum
Source: PlantRegMap
Method: promoter scan with the factor's binding motif, no further support

Genes with the motif in their promoter (485):
RrC1022_p4, RrC10273_p1, RrC10279_p2, RrC1046_p4, RrC1050_p2, RrC10522_p2, RrC10564_p1, RrC1060_p3, RrC10644_p1, RrC10654_p3, RrC10684_p2, RrC10807_p1, RrC10844_p1, RrC109_p10, RrC109_p11, RrC11137_p1, RrC1122_p6, RrC11284_p1, RrC11344_p1, RrC113_p3, RrC113_p5, RrC1146_p3, RrC1148_p6, RrC11497_p2, RrC11528_p1,
RrC1152_p2, RrC11578_p1, RrC11799_p1, RrC11818_p1, RrC11837_p1, RrC11899_p2, RrC1193_p3, RrC1194_p2, RrC11977_p1, RrC1200_p7, RrC12117_p2, RrC1211_p5, RrC1213_p1, RrC12264_p1, RrC1226_p2, RrC1230_p2, RrC12316_p1, RrC1232_p4, RrC12458_p1, RrC12484_p1, RrC12563_p1, RrC1257_p3, RrC12710_p1, RrC12728_p1, RrC1273_p2,
RrC12789_p2, RrC127_p1, RrC1289_p3, RrC12909_p1, RrC13085_p2, RrC13114_p1, RrC131_p3, RrC13234_p1, RrC13298_p1, RrC1332_p3, RrC13367_p1, RrC13371_p2, RrC1339_p1, RrC1344_p3, RrC1346_p3, RrC13655_p1, RrC1365_p3, RrC1367_p1, RrC13718_p2, RrC13848_p1, RrC13894_p1, RrC13913_p1, RrC13971_p3, RrC13983_p2, RrC14034_p1,
RrC1406_p4, RrC1408_p1, RrC14270_p1, RrC1428_p4, RrC14565_p1, RrC1477_p4, RrC14803_p1, RrC14897_p2, RrC14910_p1, RrC15029_p1, RrC1504_p3, RrC15092_p2, RrC15162_p1, RrC15200_p2, RrC15644_p1, RrC15728_p1, RrC15743_p2, RrC1577_p3, RrC157_p6, RrC1580_p5, RrC1586_p2, RrC15980_p1, RrC16582_p1, RrC1673_p3, RrC16779_p1,
RrC1681_p3, RrC17343_p1, RrC17358_p1, RrC173_p3, RrC17516_p1, RrC17520_p1, RrC1764_p1, RrC17719_p1, RrC1782_p4, RrC17880_p1, RrC1788_p2, RrC17947_p2, RrC1795_p2, RrC17968_p1, RrC181_p10, RrC181_p3, RrC182_p4, RrC18396_p1, RrC1853_p1, RrC18654_p1, RrC1882_p1, RrC18911_p1, RrC1894_p2, RrC1900_p3, RrC19065_p1,
RrC1911_p1, RrC1918_p2, RrC19286_p1, RrC19351_p1, RrC1946_p5, RrC19508_p2, RrC1952_p2, RrC1955_p2, RrC1957_p1, RrC1958_p1, RrC19701_p1, RrC1981_p4, RrC1982_p3, RrC1985_p5, RrC199_p10, RrC199_p11, RrC20201_p1, RrC2021_p2, RrC20250_p1, RrC20299_p1, RrC2037_p4, RrC203_p5, RrC20528_p1, RrC20628_p1, RrC2064_p2,
RrC2064_p3, RrC2067_p2, RrC20703_p1, RrC2076_p2, RrC20862_p1, RrC208_p5, RrC2091_p1, RrC2098_p3, RrC21001_p1, RrC2107_p5, RrC21165_p1, RrC211_p5, RrC21360_p1, RrC2151_p1, RrC217_p9, RrC2181_p5, RrC2227_p1, RrC22570_p1, RrC22601_p1, RrC22629_p1, RrC2262_p3, RrC2269_p5, RrC2273_p3, RrC22817_p1, RrC2295_p2,
RrC2312_p3, RrC233_p9, RrC23467_p1, RrC23820_p1, RrC23896_p2, RrC2390_p1, RrC24033_p1, RrC24238_p2, RrC2447_p1, RrC2451_p2, RrC24677_p2, RrC2477_p2, RrC2497_p4, RrC2498_p2, RrC2498_p4, RrC25070_p1, RrC25316_p1, RrC2536_p1, RrC2585_p2, RrC25_p2, RrC2600_p1, RrC2613_p3, RrC2613_p4, RrC262_p4, RrC262_p9,
RrC263_p1, RrC2644_p3, RrC26525_p1, RrC2660_p4, RrC26622_p1, RrC26649_p1, RrC2681_p4, RrC2694_p2, RrC2701_p3, RrC271_p3, RrC271_p5, RrC271_p6, RrC27209_p1, RrC27269_p1, RrC2734_p1, RrC2746_p1, RrC2755_p4, RrC277_p9, RrC2790_p4, RrC2803_p2, RrC2804_p5, RrC2840_p1, RrC2848_p2, RrC2856_p2, RrC2856_p3,
RrC28570_p1, RrC28651_p1, RrC28796_p1, RrC2883_p1, RrC2883_p2, RrC2884_p2, RrC2888_p2, RrC288_p3, RrC288_p4, RrC2903_p5, RrC29277_p1, RrC29562_p1, RrC295_p3, RrC2972_p1, RrC2978_p3, RrC2978_p4, RrC297_p3, RrC2_p16, RrC300_p5, RrC30346_p1, RrC30501_p1, RrC3054_p3, RrC30997_p1, RrC309_p9, RrC31020_p1,
RrC31084_p1, RrC31197_p1, RrC31390_p1, RrC3219_p2, RrC32213_p1, RrC32526_p1, RrC3255_p1, RrC3283_p2, RrC3285_p2, RrC3285_p4, RrC3290_p3, RrC3293_p1, RrC32_p4, RrC33533_p1, RrC3359_p2, RrC3364_p5, RrC3383_p2, RrC3395_p6, RrC3490_p1, RrC34947_p1, RrC3516_p2, RrC3552_p2, RrC3563_p3, RrC3616_p5, RrC36412_p1,
RrC36501_p1, RrC36_p5, RrC3733_p1, RrC3756_p1, RrC3770_p3, RrC3783_p4, RrC3831_p3, RrC38438_p1, RrC385_p10, RrC3919_p3, RrC39320_p1, RrC39386_p1, RrC394_p10, RrC3953_p5, RrC396_p12, RrC4025_p1, RrC4025_p2, RrC404_p5, RrC4074_p1, RrC4077_p1, RrC4077_p2, RrC414_p5, RrC41583_p1, RrC4178_p3, RrC41_p13,
RrC41_p9, RrC421_p1, RrC4246_p2, RrC4251_p2, RrC42588_p1, RrC4279_p2, RrC42_p7, RrC4319_p1, RrC4332_p2, RrC4336_p3, RrC4366_p1, RrC4370_p1, RrC43_p17, RrC442_p6, RrC444_p2, RrC4452_p2, RrC4487_p1, RrC4511_p4, RrC4511_p5, RrC4530_p2, RrC4544_p1, RrC4554_p3, RrC4570_p3, RrC457_p4, RrC4586_p4,
RrC4594_p2, RrC4633_p2, RrC464_p5, RrC4661_p3, RrC46637_p1, RrC4663_p1, RrC4666_p4, RrC466_p4, RrC4707_p1, RrC4717_p2, RrC4742_p4, RrC474_p3, RrC4780_p2, RrC4790_p2, RrC4818_p1, RrC4833_p2, RrC4847_p1, RrC4847_p2, RrC4893_p1, RrC492_p1, RrC4933_p3, RrC4983_p1, RrC4_p23, RrC4_p24, RrC5011_p1,
RrC503_p1, RrC504_p1, RrC50738_p1, RrC5089_p2, RrC5094_p2, RrC510_p1, RrC5127_p3, RrC515_p4, RrC5164_p2, RrC5188_p1, RrC5282_p1, RrC529_p8, RrC5330_p1, RrC5378_p1, RrC5418_p2, RrC546_p5, RrC5494_p1, RrC5531_p3, RrC5572_p2, RrC5576_p1, RrC5590_p4, RrC5616_p1, RrC5628_p1, RrC5666_p1, RrC5677_p1,
RrC5691_p3, RrC5721_p1, RrC5721_p2, RrC5749_p1, RrC5792_p2, RrC57981_p1, RrC5900_p1, RrC591_p6, RrC598_p3, RrC6032_p2, RrC6036_p1, RrC608_p2, RrC609_p2, RrC60_p12, RrC6125_p1, RrC6145_p2, RrC6201_p1, RrC6337_p1, RrC6363_p1, RrC638_p5, RrC6402_p1, RrC6438_p2, RrC644_p8, RrC6463_p3, RrC6463_p4,
RrC6470_p2, RrC6475_p3, RrC6526_p2, RrC6578_p1, RrC658_p1, RrC659_p3, RrC6629_p2, RrC6631_p1, RrC6697_p1, RrC673_p4, RrC6741_p1, RrC684_p7, RrC6861_p4, RrC689_p5, RrC691_p1, RrC6926_p2, RrC693_p8, RrC7090_p1, RrC7169_p1, RrC7265_p3, RrC727_p2, RrC728_p1, RrC7309_p2, RrC730_p4, RrC735_p5,
RrC7396_p1, RrC7435_p2, RrC749_p4, RrC7586_p1, RrC75_p7, RrC7683_p3, RrC7689_p1, RrC7748_p1, RrC7767_p1, RrC7790_p1, RrC7796_p1, RrC7802_p1, RrC7808_p1, RrC7813_p1, RrC7844_p1, RrC784_p5, RrC784_p8, RrC7914_p2, RrC8038_p1, RrC8063_p2, RrC842_p6, RrC8434_p2, RrC844_p1, RrC8600_p4, RrC860_p3,
RrC8640_p1, RrC870_p1, RrC8824_p1, RrC892_p7, RrC894_p4, RrC894_p6, RrC8991_p2, RrC909_p4, RrC9110_p1, RrC9141_p1, RrC9169_p1, RrC9177_p1, RrC918_p2, RrC9223_p1, RrC9233_p3, RrC9302_p2, RrC9311_p1, RrC933_p11, RrC9358_p3, RrC9418_p1, RrC942_p2, RrC943_p2, RrC9490_p1, RrC9528_p1, RrC9546_p1,
RrC9555_p2, RrC9562_p1, RrC9738_p1, RrC976_p6, RrC976_p7, RrC991_p2, RrC992_p5, RrC9935_p1, RrC993_p4, RrC9944_p1

Regulon: RrC11010_p1 targets
